Pathway: Base excision repair - Marivivens sp. JLT3646
KEGG pathway don03410
Organism: Marivivens sp. JLT3646 (Prokaryotes > Bacteria > Alphaproteobacteria > Marivivens)
Derived from the reference map by orthology, which does not show that the pathway is active here.
Class: Genetic Information Processing > Replication and repair

Base excision repair (BER) is the predominant DNA damage repair pathway for the processing of small base lesions, derived from oxidation and alkylation damages. BER is normally defined as DNA repair initiated by lesion-specific DNA glycosylases and completed by either of the two sub-pathways: short-patch BER where only one nucleotide is replaced and long-patch BER where 2-13 nucleotides are replaced. Each sub-pathway of BER relies on the formation of protein complexes that assemble at the site of the DNA lesion and facilitate repair in a coordinated fashion. This process of complex formation appears to provide an increase in specificity and efficiency to the BER pathway, thereby facilitating the maintenance of genome integrity by preventing the accumulation of highly toxic repair intermediates.

## Genes
  BSK21_02610: endonuclease III [K10773; EC 3.2.2.-, 4.2.99.18]
  BSK21_13350: A/G-specific adenine glycosylase [K03575; EC 3.2.2.31]
  BSK21_14805: DNA-formamidopyrimidine glycosylase [K10563; EC 3.2.2.23, 4.2.99.18]
  BSK21_06220: 3-methyladenine DNA glycosylase [K01247; EC 3.2.2.21]
  BSK21_05115: 3-methyladenine DNA glycosylase [K01246; EC 3.2.2.20]
  BSK21_01945: uracil-DNA glycosylase [K21929; EC 3.2.2.27]
  BSK21_05370: exodeoxyribonuclease III [K01142; EC 3.1.11.2]
  BSK21_13190: exodeoxyribonuclease III [K01142; EC 3.1.11.2]
  BSK21_02885: DNA polymerase I [K02335; EC 2.7.7.7]
  BSK21_10095: single-stranded-DNA-specific exonuclease RecJ [K07462; EC 3.1.-.-]
  BSK21_06925: DNA ligase (NAD(+)) LigA [K01972; EC 6.5.1.2]
